Organism: Miscanthus sinensis
Source: MapMan bin assignment (PLAZA 5.0)

Genes assigned to this bin (1):
- Misin15G105000

MapMan bin: Coenzyme metabolism > iron-sulfur cluster assembly machinery > plastidial SUF system > assembly phase > SUF-SE sulfur transfer complex > cysteine desulfurase activator component SUF-E2/3
Identifier: 7.11.1.1.2.3
Parent bin: Coenzyme metabolism > iron-sulfur cluster assembly machinery > plastidial SUF system > assembly phase > SUF-SE sulfur transfer complex
